Organism: Gimesia algae. Proteins placed by automatic annotation (unreviewed entries).

Sub-pathway: (R)-pantoate from 3-methyl-2-oxobutanoate
Step 1 of 2: 3-methyl-2-oxobutanoate hydroxymethyltransferase (EC 2.1.2.11). Genes: panB (Pan161_10720, A0A517V8W1)
  (6R)-5,10-methylene-5,6,7,8-tetrahydrofolate + 3-methyl-2-oxobutanoate + H2O = 2-dehydropantoate + (6S)-5,6,7,8-tetrahydrofolate [RHEA:11824]

Sub-pathway: beta-alanine from L-aspartate
Step 1 of 1: aspartate 1-decarboxylase (EC 4.1.1.11). Genes: panD (Pan161_13760, A0A517V9P8)
  L-aspartate + H(+) = beta-alanine + CO2 [RHEA:19497]

Sub-pathway: (R)-pantothenate from (R)-pantoate and beta-alanine
Step 1 of 1: pantoate--beta-alanine ligase (AMP-forming) (EC 6.3.2.1). Genes: panC (Pan161_24260, A0A517VCQ4)
  (R)-pantoate + beta-alanine + ATP = (R)-pantothenate + AMP + diphosphate + H(+) [RHEA:10912]

Pathway: (R)-pantothenate biosynthesis (cofactor biosynthesis) in Gimesia algae.
